Organism: Trifolium pratense
Source: RedcloverCyc enzyme list, placed on PMN pathways by enzyme name (computationally predicted pathway/genome database)

Steps:
1. adenosine + ATP => H+ + AMP + ADP (EC 2.7.1.20)
   enzyme: adenosine kinase, encoded by TP57577_TGAC_V2_GENE35225

Genes (1): TP57577_TGAC_V2_GENE35225

The pathway described above is: adenine and adenosine salvage VI

Identifier: PWY-6619
Pathway class: Adenine and Adenosine Salvage
Evidence in the reference record: computational

Summary (from the reference record of this pathway):
Adenosine nucleotides can be synthesized de novo. In that route AMP (AMP) is synthesized via inosine-5'-phosphate (IMP) and adenylo-succinate, which is converted to AMP by the action of adenylosuccinate lyase (see adenosine nucleotides de novo biosynthesis). Note that the free base adenine or the ribonucleoside adenosine are not produced via the de novo pathway. Many organisms can also recycle adenosine nucleotides by a combination of degradation and salvage pathways. The degradation pathways are responsible for the conversion of the nucleotides to the nucleoside (adenosine) and free base form (adenine), and further degradation to compounds that can be catabolized to basic building blocks (for example, see adenosine nucleotides degradation II). However, both adenosine and adenine can be salvaged by certain enzymes, and be converted back to nucleotide form. The enzyme adenosine kinase (EC 2.7.1.20) can phosphorylate adenosine directly to the mono-nucleotide AMP. The enzyme has been described in bacteria, yeast, plants and animals [PMID 5092557, 8577746, 11115893, 16511094, 17869216, 19329636]. Other routes from adenosine to AMP involve two steps, and are described in adenine and adenosine salvage I and adenine and adenosine salvage II. Either of these routes enables the organism to salvage the degradation products of adenosine nucleotides, and recycle them back to nucleotide form.
